Triacylglycerol biosynthesis in Georgenia muralis

Class: Glycerolipid metabolism. Proteins placed by automatic annotation (unreviewed entries).

Member: diacylglycerol O-acyltransferase (EC 2.3.1.20). Genes: EDD32_3649 (A0A3N4ZCP3)
  an acyl-CoA + a 1,2-diacyl-sn-glycerol = a triacyl-sn-glycerol + CoA [RHEA:10868]
